UDP-N-acetyl-alpha-D-glucosamine biosynthesis in Acidithiobacillus ferridurans

Class: Nucleotide-sugar biosynthesis. Proteins placed by automatic annotation (unreviewed entries).

Sub-pathway: UDP-N-acetyl-alpha-D-glucosamine from N-acetyl-alpha-D-glucosamine 1-phosphate
Step 1 of 1: UDP-N-acetylglucosamine diphosphorylase (EC 2.7.7.23); glucosamine-1-phosphate N-acetyltransferase (EC 2.3.1.157). Genes: glmU (AFERRID_16050, A0A2Z6IKZ6)
  N-acetyl-alpha-D-glucosamine 1-phosphate + UTP + H(+) = UDP-N-acetyl-alpha-D-glucosamine + diphosphate [RHEA:13509]
  alpha-D-glucosamine 1-phosphate + acetyl-CoA = N-acetyl-alpha-D-glucosamine 1-phosphate + CoA + H(+) [RHEA:13725]
